Methylglyoxal degradation in Grantiella picta

Class: Secondary metabolite metabolism. Proteins placed by automatic annotation (unreviewed entries).

Sub-pathway: (R)-lactate from methylglyoxal
Step 1 of 2: lactoylglutathione lyase (EC 4.4.1.5). Genes: Glo1 (GRAPIC_R01273, A0A7K6EKT8)
  (R)-S-lactoylglutathione = methylglyoxal + glutathione [RHEA:19069]
